(S)-3-hydroxy-3-methylglutaryl-CoA degradation in Tupaia belangeri chinensis

Class: Metabolic intermediate metabolism. Proteins placed by automatic annotation (unreviewed entries).

Sub-pathway: acetoacetate from (S)-3-hydroxy-3-methylglutaryl-CoA
Step 1 of 1: hydroxymethylglutaryl-CoA lyase (EC 4.1.3.4). Genes: TREES_T100021874 (L9JAK5), TREES_T100015991 (L9KSD4)
  (3S)-3-hydroxy-3-methylglutaryl-CoA = acetoacetate + acetyl-CoA [RHEA:24404]
